One subsystem of ecModel_batch (Yeast-Species-GEMs, ec_Zygosaccharomyces_rouxii_GEM), a genome-scale metabolic model of Zygosaccharomyces rouxii: 61 reactions and 16 genes.

1. mitochondrial alcohol dehydrogenase, EC 1.1.1.1
   acetaldehyde + H+ + NADH -> ethanol + NAD  (mitochondrion)
   Genes: ZYRO0C12562g [C5DTZ6_ZYGRC] or ZYRO0G03410g [C5DZD3_ZYGRC] or ZYRO0C12562g [C5DTZ6_ZYGRC]

2. aldehyde dehydrogenase (2-methylbutanol, NAD), EC 1.1.1.1
   2-methylbutanal + H+ + NADH -> 2-methylbutanol + NAD  (mitochondrion)
   Genes: ZYRO0C12562g [C5DTZ6_ZYGRC] or ZYRO0G03410g [C5DZD3_ZYGRC] or ZYRO0C12562g [C5DTZ6_ZYGRC]

3. aldehyde dehydrogenase (2-phenylethanol, NAD), EC 1.1.1.1
   H+ + NADH + phenylacetaldehyde -> 2-phenylethanol + NAD  (mitochondrion)
   Genes: ZYRO0C12562g [C5DTZ6_ZYGRC] or ZYRO0G03410g [C5DZD3_ZYGRC] or ZYRO0C12562g [C5DTZ6_ZYGRC]

4. aldehyde dehydrogenase (3-aminopropanal, NAD), EC 1.2.1.3
   3-aminopropanal + H2O + NAD -> beta-alanine + 2 H+ + NADH  (cytoplasm)
   Genes: ZYRO0A07216g [C5DPY8_ZYGRC] or C5DPZ0_ZYGRC

5. aldehyde dehydrogenase (isoamyl alcohol, NAD), EC 1.1.1.1
   3-methylbutanal + H+ + NADH -> isoamylol + NAD  (mitochondrion)
   Genes: ZYRO0C12562g [C5DTZ6_ZYGRC] or ZYRO0G03410g [C5DZD3_ZYGRC] or ZYRO0C12562g [C5DTZ6_ZYGRC]

6. aldehyde dehydrogenase (isobutyl alcohol, NAD), EC 1.1.1.1
   H+ + isobutyraldehyde + NADH -> isobutanol + NAD  (mitochondrion)
   Genes: ZYRO0C12562g [C5DTZ6_ZYGRC] or ZYRO0G03410g [C5DZD3_ZYGRC] or ZYRO0C12562g [C5DTZ6_ZYGRC]

7. aldehyde dehydrogenase (phenylacetaldehyde, NAD), EC 1.2.1.3
   H2O + NAD + phenylacetaldehyde -> 2 H+ + NADH + phenylacetic acid  (cytoplasm)
   Genes: ZYRO0A07216g [C5DPY8_ZYGRC] or C5DPZ0_ZYGRC

8. aldehyde dehydrogenase (tryptophol, NAD), EC 1.1.1.1
   H+ + indol-3-ylacetaldehyde + NADH -> NAD + tryptophol  (mitochondrion)
   Genes: ZYRO0C12562g [C5DTZ6_ZYGRC] or ZYRO0G03410g [C5DZD3_ZYGRC] or ZYRO0C12562g [C5DTZ6_ZYGRC]

9. aldehyde dehydrogenase (2-methylbutanol, NAD) (arm)
   2-methylbutanal + H+ + NADH -> pmet_r_0166  (cytoplasm)
   Genes: ZYRO0C12562g [C5DTZ6_ZYGRC] or ZYRO0G03410g [C5DZD3_ZYGRC] or ZYRO0C12562g [C5DTZ6_ZYGRC] or C5DYB4_ZYGRC

10. aldehyde dehydrogenase (2-methylbutanol, NAD) (No1)
   pmet_r_0166 + 8.0515e-06 prot_C5DTZ6 -> 2-methylbutanol + NAD  (cytoplasm)
   Genes: ZYRO0C12562g [C5DTZ6_ZYGRC]

11. aldehyde dehydrogenase (2-methylbutanol, NAD) (No2)
   pmet_r_0166 + 8.0515e-06 prot_C5DZD3 -> 2-methylbutanol + NAD  (cytoplasm)
   Genes: ZYRO0G03410g [C5DZD3_ZYGRC]

12. aldehyde dehydrogenase (2-methylbutanol, NAD) (No3)
   pmet_r_0166 + 8.0515e-06 prot_C5DYB4 -> 2-methylbutanol + NAD  (cytoplasm)
   Genes: ZYRO0C12562g [C5DTZ6_ZYGRC]

13. aldehyde dehydrogenase (2-phenylethanol, NAD) (arm)
   H+ + NADH + phenylacetaldehyde -> pmet_r_0169  (cytoplasm)
   Genes: ZYRO0C12562g [C5DTZ6_ZYGRC] or ZYRO0G03410g [C5DZD3_ZYGRC] or ZYRO0C12562g [C5DTZ6_ZYGRC] or C5DYB4_ZYGRC

14. aldehyde dehydrogenase (2-phenylethanol, NAD) (No1)
   8.0515e-06 prot_C5DTZ6 + pmet_r_0169 -> 2-phenylethanol + NAD  (cytoplasm)
   Genes: ZYRO0C12562g [C5DTZ6_ZYGRC]

15. aldehyde dehydrogenase (2-phenylethanol, NAD) (No2)
   8.0515e-06 prot_C5DZD3 + pmet_r_0169 -> 2-phenylethanol + NAD  (cytoplasm)
   Genes: ZYRO0G03410g [C5DZD3_ZYGRC]

16. aldehyde dehydrogenase (2-phenylethanol, NAD) (No3)
   8.0515e-06 prot_C5DYB4 + pmet_r_0169 -> 2-phenylethanol + NAD  (cytoplasm)
   Genes: ZYRO0C12562g [C5DTZ6_ZYGRC]

17. aldehyde dehydrogenase (isoamyl alcohol, NAD) (arm)
   3-methylbutanal + H+ + NADH -> pmet_r_0179  (cytoplasm)
   Genes: ZYRO0C12562g [C5DTZ6_ZYGRC] or ZYRO0G03410g [C5DZD3_ZYGRC] or ZYRO0C12562g [C5DTZ6_ZYGRC] or C5DYB4_ZYGRC

18. aldehyde dehydrogenase (isoamyl alcohol, NAD) (No1)
   8.0515e-06 prot_C5DTZ6 + pmet_r_0179 -> isoamylol + NAD  (cytoplasm)
   Genes: ZYRO0C12562g [C5DTZ6_ZYGRC]

19. aldehyde dehydrogenase (isoamyl alcohol, NAD) (No2)
   8.0515e-06 prot_C5DZD3 + pmet_r_0179 -> isoamylol + NAD  (cytoplasm)
   Genes: ZYRO0G03410g [C5DZD3_ZYGRC]

20. aldehyde dehydrogenase (isoamyl alcohol, NAD) (No3)
   8.0515e-06 prot_C5DYB4 + pmet_r_0179 -> isoamylol + NAD  (cytoplasm)
   Genes: ZYRO0C12562g [C5DTZ6_ZYGRC]

21. aldehyde dehydrogenase (isobutyl alcohol, NAD) (arm)
   H+ + isobutyraldehyde + NADH -> pmet_r_0182  (cytoplasm)
   Genes: ZYRO0C12562g [C5DTZ6_ZYGRC] or ZYRO0G03410g [C5DZD3_ZYGRC] or ZYRO0C12562g [C5DTZ6_ZYGRC] or C5DYB4_ZYGRC

22. aldehyde dehydrogenase (isobutyl alcohol, NAD) (No1)
   8.0515e-06 prot_C5DTZ6 + pmet_r_0182 -> isobutanol + NAD  (cytoplasm)
   Genes: ZYRO0C12562g [C5DTZ6_ZYGRC]

23. aldehyde dehydrogenase (isobutyl alcohol, NAD) (No2)
   8.0515e-06 prot_C5DZD3 + pmet_r_0182 -> isobutanol + NAD  (cytoplasm)
   Genes: ZYRO0G03410g [C5DZD3_ZYGRC]

24. aldehyde dehydrogenase (isobutyl alcohol, NAD) (No3)
   8.0515e-06 prot_C5DYB4 + pmet_r_0182 -> isobutanol + NAD  (cytoplasm)
   Genes: ZYRO0C12562g [C5DTZ6_ZYGRC]

25. aldehyde dehydrogenase (tryptophol, NAD) (arm)
   H+ + indol-3-ylacetaldehyde + NADH -> pmet_r_0186  (cytoplasm)
   Genes: ZYRO0C12562g [C5DTZ6_ZYGRC] or ZYRO0G03410g [C5DZD3_ZYGRC] or ZYRO0C12562g [C5DTZ6_ZYGRC] or C5DYB4_ZYGRC

26. aldehyde dehydrogenase (tryptophol, NAD) (No1)
   8.0515e-06 prot_C5DTZ6 + pmet_r_0186 -> NAD + tryptophol  (cytoplasm)
   Genes: ZYRO0C12562g [C5DTZ6_ZYGRC]

27. aldehyde dehydrogenase (tryptophol, NAD) (No2)
   8.0515e-06 prot_C5DZD3 + pmet_r_0186 -> NAD + tryptophol  (cytoplasm)
   Genes: ZYRO0G03410g [C5DZD3_ZYGRC]

28. aldehyde dehydrogenase (tryptophol, NAD) (No3)
   8.0515e-06 prot_C5DYB4 + pmet_r_0186 -> NAD + tryptophol  (cytoplasm)
   Genes: ZYRO0C12562g [C5DTZ6_ZYGRC]

29. formaldehyde dehydrogenase (No1)
   formaldehyde + glutathione + NAD + 3.1458e-06 prot_C5DYB4 -> H+ + NADH + S-formylglutathione  (cytoplasm)
   Genes: C5DYB4_ZYGRC

30. succinate-semialdehyde dehydrogenase (NADP) (arm)
   H2O + NADP(+) + succinic semialdehyde -> pmet_r_1023  (cytoplasm)
   Genes: ZYRO0G08932g [C5E016_ZYGRC] or C5DPN0_ZYGRC

31. succinate-semialdehyde dehydrogenase (NADP) (No1)
   pmet_r_1023 + 1.5783e-06 prot_C5E016 -> 2 H+ + NADPH + succinate  (cytoplasm)
   Genes: ZYRO0G08932g [C5E016_ZYGRC]

32. succinate-semialdehyde dehydrogenase (NADP) (No2)
   pmet_r_1023 + 1.5783e-06 prot_C5DPN0 -> 2 H+ + NADPH + succinate  (cytoplasm)
   Genes: C5DPN0_ZYGRC

33. 2-aminoadipate transaminase, EC 2.6.1.39, 2.6.1.57, 2.6.1.7
   2-oxoadipic acid + L-glutamate -> 2-oxoglutarate + L-2-aminoadipate  (cytoplasm)
   Genes: ZYRO0B11088g [C5DRT1_ZYGRC] or C5DT73_ZYGRC or C5E1F8_ZYGRC

34. phenylalanine transaminase, EC 2.6.1.39, 2.6.1.57
   2-oxoglutarate + L-phenylalanine -> keto-phenylpyruvate + L-glutamate  (cytoplasm)
   Genes: C5DT73_ZYGRC

35. tryptophan transaminase, EC 2.6.1.57, 2.6.1.7
   keto-phenylpyruvate + L-tryptophan -> indole-3-pyruvate + L-phenylalanine  (cytoplasm)
   Genes: C5DZL2_ZYGRC

36. phenylalanine transaminase, EC 2.6.1.57, 2.6.1.7
   L-phenylalanine + pyruvate -> keto-phenylpyruvate + L-alanine  (cytoplasm)
   Genes: C5DZL2_ZYGRC

37. phenylalanine transaminase (reversible), EC 2.6.1.39, 2.6.1.57
   keto-phenylpyruvate + L-glutamate -> 2-oxoglutarate + L-phenylalanine  (cytoplasm)
   Genes: C5DT73_ZYGRC

38. tryptophan transaminase, EC 2.6.1.39, 2.6.1.57
   2-oxoglutarate + L-tryptophan -> indole-3-pyruvate + L-glutamate  (cytoplasm)
   Genes: C5DT73_ZYGRC

39. histidinol-phosphate transaminase, EC 2.6.1.9
   3-(imidazol-4-yl)-2-oxopropyl dihydrogen phosphate + L-glutamate -> 2-oxoglutarate + L-histidinol phosphate  (cytoplasm)
   Genes: C5DPA3_ZYGRC

40. 2-aminoadipate transaminase (reversible), EC 2.6.1.39, 2.6.1.57, 2.6.1.7
   2-oxoglutarate + L-2-aminoadipate -> 2-oxoadipic acid + L-glutamate  (cytoplasm)
   Genes: ZYRO0B11088g [C5DRT1_ZYGRC] or C5DT73_ZYGRC or C5E1F8_ZYGRC

41. tyrosine transaminase, EC 2.6.1.39, 2.6.1.57
   3-(4-hydroxyphenyl)pyruvate + L-glutamate -> 2-oxoglutarate + L-tyrosine  (cytoplasm)
   Genes: C5DT73_ZYGRC

42. tyrosine transaminase (reversible), EC 2.6.1.39, 2.6.1.57
   2-oxoglutarate + L-tyrosine -> 3-(4-hydroxyphenyl)pyruvate + L-glutamate  (cytoplasm)
   Genes: C5DT73_ZYGRC

43. tyrosine transaminase, EC 2.6.1.57, 2.6.1.7
   3-(4-hydroxyphenyl)pyruvate + L-alanine -> L-tyrosine + pyruvate  (cytoplasm)
   Genes: C5DZL2_ZYGRC

44. tyrosine transaminase (reversible), EC 2.6.1.57, 2.6.1.7
   L-tyrosine + pyruvate -> 3-(4-hydroxyphenyl)pyruvate + L-alanine  (cytoplasm)
   Genes: C5DZL2_ZYGRC

45. phenylalanine transaminase (reversible), EC 2.6.1.57, 2.6.1.7
   keto-phenylpyruvate + L-alanine -> L-phenylalanine + pyruvate  (cytoplasm)
   Genes: C5DZL2_ZYGRC

46. aspartate transaminase (reversible) (arm)
   L-glutamate + oxaloacetate -> pmet_r_0216_REV  (cytoplasm)
   Genes: C5DRL3_ZYGRC or C5DZC7_ZYGRC

47. aspartate transaminase (reversible) (No1)
   4.8393e-07 prot_C5DRL3 + pmet_r_0216_REV -> 2-oxoglutarate + L-aspartate  (cytoplasm)
   Genes: C5DRL3_ZYGRC

48. aspartate transaminase (arm)
   2-oxoglutarate + L-aspartate -> pmet_r_0216  (cytoplasm)
   Genes: C5DRL3_ZYGRC or C5DZC7_ZYGRC

49. aspartate transaminase (No1)
   pmet_r_0216 + 8.6266e-07 prot_C5DRL3 -> L-glutamate + oxaloacetate  (cytoplasm)
   Genes: C5DRL3_ZYGRC

50. aspartate transaminase (No2)
   pmet_r_0216 + 8.6266e-07 prot_C5DZC7 -> L-glutamate + oxaloacetate  (cytoplasm)
   Genes: C5DZC7_ZYGRC

51. L-erythro-4-hydroxyglutamate:2-oxoglutarate aminotransferase (No1)
   2-oxoglutarate + erythro-4-hydroxy-L-glutamic acid + 8.6266e-07 prot_C5DRL3 -> 4-hydroxy-2-oxoglutarate + L-glutamate  (cytoplasm)
   Genes: C5DRL3_ZYGRC

52. aspartate transaminase (reversible) (No2)
   4.8393e-07 prot_C5DZC7 + pmet_r_0216_REV -> 2-oxoglutarate + L-aspartate  (cytoplasm)
   Genes: C5DZC7_ZYGRC

53. alcohol dehydrogenase (ethanol to acetaldehyde), EC 1.1.1.1
   ethanol + NAD -> acetaldehyde + H+ + NADH  (cytoplasm)
   Genes: ZYRO0C12562g [C5DTZ6_ZYGRC] or ZYRO0G03410g [C5DZD3_ZYGRC] or ZYRO0C12562g [C5DTZ6_ZYGRC]

54. alcohol dehydrogenase, (acetaldehyde to ethanol), EC 1.1.1.1
   acetaldehyde + H+ + NADH -> ethanol + NAD  (cytoplasm)
   Genes: ZYRO0C12562g [C5DTZ6_ZYGRC] or ZYRO0G03410g [C5DZD3_ZYGRC] or ZYRO0C12562g [C5DTZ6_ZYGRC]

55. acetaldehyde dehydrogenase, EC 1.2.1.3
   acetaldehyde + H2O + NAD -> acetate + H+ + NADH  (cytoplasm)
   Genes: ZYRO0A07216g [C5DPY8_ZYGRC] or C5DSI8_ZYGRC or C5DTH7_ZYGRC or C5DPZ0_ZYGRC

56. aspartate transaminase (No1)
   L-glutamate [mitochondrion] + oxaloacetate [mitochondrion] + 4.8393e-07 prot_C5DZC7 [cytoplasm] -> 2-oxoglutarate [mitochondrion] + L-aspartate [mitochondrion]
   Genes: C5DZC7_ZYGRC

57. L-erythro-4-hydroxyglutamate:2-oxoglutarate aminotransferase (No1)
   2-oxoglutarate [mitochondrion] + erythro-4-hydroxy-L-glutamic acid [mitochondrion] + 8.6266e-07 prot_C5DZC7 [cytoplasm] -> 4-hydroxy-2-oxoglutarate [mitochondrion] + L-glutamate [mitochondrion]
   Genes: C5DZC7_ZYGRC

58. aspartate transaminase (No1)
   2-oxoglutarate [peroxisome] + L-aspartate [peroxisome] + 8.6266e-07 prot_C5DRL3 [cytoplasm] -> L-glutamate [peroxisome] + oxaloacetate [peroxisome]
   Genes: C5DRL3_ZYGRC

59. tyrosine transaminase (No1)
   3-(4-hydroxyphenyl)pyruvate [peroxisome] + L-glutamate [peroxisome] + 1.9841e-05 prot_C5DRL3 [cytoplasm] -> 2-oxoglutarate [peroxisome] + L-tyrosine [peroxisome]
   Genes: C5DRL3_ZYGRC

60. L-erythro-4-hydroxyglutamate:2-oxoglutarate aminotransferase (No1)
   2-oxoglutarate [peroxisome] + erythro-4-hydroxy-L-glutamic acid [peroxisome] + 8.6266e-07 prot_C5DRL3 [cytoplasm] -> 4-hydroxy-2-oxoglutarate [peroxisome] + L-glutamate [peroxisome]
   Genes: C5DRL3_ZYGRC

61. aspartate transaminase (reversible) (No1)
   L-glutamate [peroxisome] + oxaloacetate [peroxisome] + 4.8393e-07 prot_C5DRL3 [cytoplasm] -> 2-oxoglutarate [peroxisome] + L-aspartate [peroxisome]
   Genes: C5DRL3_ZYGRC

Genes: ZYRO0B11088g, C5DT73_ZYGRC, C5E1F8_ZYGRC, ZYRO0C12562g, ZYRO0G03410g, ZYRO0A07216g, C5DPZ0_ZYGRC, C5DPA3_ZYGRC, C5DSI8_ZYGRC, C5DTH7_ZYGRC, C5DZL2_ZYGRC, C5DYB4_ZYGRC, C5DRL3_ZYGRC, C5DZC7_ZYGRC, ZYRO0G08932g, C5DPN0_ZYGRC

Subsystem: Tyrosine metabolism